A KEGG organism pathway
Organism: Staphylococcus cohnii (Prokaryotes > Bacteria > Bacilli > Staphylococcus)
Projected from a reference pathway through KEGG orthologs, so not all of it need apply to this organism.
Only part of this genome's gene assignments is listed here.

Genes:
* BZ166_09915: 6-phosphofructokinase [K00850; EC 2.7.1.11]
* BZ166_01510: phosphopyruvate hydratase [K01689; EC 4.2.1.11]
* BZ166_08300: transcription termination factor Rho [K03628]
* BZ166_01490: ribonuclease R [K12573; EC 3.1.13.1]

This pathway is RNA degradation - Staphylococcus cohnii.
KEGG pathway scoh03018
Class: Genetic Information Processing > Folding, sorting and degradation
